Cell cycle > organelle machineries > organelle fission > plastid division > ARC5 dynamin-like protein
Cyanidioschyzon merolae, MapMan bin assignment (Mercator4 X4, Ensembl Plants 39)

Identifier: 13.5.2.2.8
Parent bin: Cell cycle > organelle machineries > organelle fission > plastid division

Genes assigned to this bin (2):
- CYME_CMN262C (dynamin-related protein involved in chloroplast division CmDnm2/DRP5)
- CMN259C
